One subsystem of ecModel (Yeast-Species-GEMs, ec_Saccharomyces_cerevisiae_GEM), a genome-scale metabolic model of Saccharomyces cerevisiae S288C: 80 reactions and 43 genes.

1. alpha,alpha-trehalase (arm)
   H2O + trehalose => pmet_r_0193  (vacuole)
   Genes: NTH2 or NTH1 or ATH1

2. alpha,alpha-trehalase (No1)
   pmet_r_0193 [vacuole] + 1.6633e-06 prot_P35172 [cytoplasm] => 2 D-glucose [vacuole]
   Genes: NTH2

3. alpha,alpha-trehalase (No2)
   pmet_r_0193 [vacuole] + 1.6633e-06 prot_P32356 [cytoplasm] => 2 D-glucose [vacuole]
   Genes: NTH1

4. alpha,alpha-trehalase (No3)
   pmet_r_0193 [vacuole] + 1.6633e-06 prot_P48016 [cytoplasm] => 2 D-glucose [vacuole]
   Genes: ATH1

5. alpha-glucosidase (arm)
   H2O + maltose => pmet_r_0198  (cytoplasm)
   Genes: MAL32 or IMA1 or MAL12 or IMA3 or IMA5 or IMA4 or IMA2

6. alpha-glucosidase (No1)
   pmet_r_0198 + 1.2626e-05 prot_P38158 => 2 D-glucose  (cytoplasm)
   Genes: MAL32

7. hexokinase (D-glucose:ATP) (arm)
   ATP + D-glucose => pmet_r_0534  (cytoplasm)
   Genes: GLK1 or EMI2 or HXK1 or HXK2 or NGK1

8. hexokinase (D-glucose:ATP) (No1)
   pmet_r_0534 + 1.8618e-07 prot_P17709 => ADP + D-glucose 6-phosphate + H+  (cytoplasm)
   Genes: GLK1

9. alpha,alpha-trehalose-phosphate synthase (UDP-forming) (arm)
   D-glucose 6-phosphate + UDP-D-glucose => pmet_r_0195  (cytoplasm)
   Genes: (TPS1 and TPS2 and TSL1) or (TPS1 and TPS2 and TPS3)

10. alpha,alpha-trehalose-phosphate synthase (UDP-forming) (No1)
   pmet_r_0195 + 1.7637e-06 prot_P31688 + 1.7637e-06 prot_P38427 + 1.7637e-06 prot_Q00764 => alpha,alpha-trehalose 6-phosphate + H+ + UDP  (cytoplasm)
   Genes: TPS1 and TPS2 and TSL1

11. trehalose-phosphatase (arm)
   alpha,alpha-trehalose 6-phosphate + H2O => pmet_r_1051  (cytoplasm)
   Genes: (TPS1 and TPS2 and TSL1) or (TPS1 and TPS2 and TPS3)

12. trehalose-phosphatase (No1)
   1.7637e-06 prot_P31688 + 1.7637e-06 prot_P38427 + 1.7637e-06 prot_Q00764 + pmet_r_1051 => phosphate + trehalose  (cytoplasm)
   Genes: TPS1 and TPS2 and TSL1

13. alpha,alpha-trehalase (arm)
   H2O + trehalose => pmet_r_0194  (cytoplasm)
   Genes: NTH2 or NTH1

14. alpha,alpha-trehalase (No1)
   1.6633e-06 prot_P35172 + pmet_r_0194 => 2 D-glucose  (cytoplasm)
   Genes: NTH2

15. alpha,alpha-trehalase (No2)
   1.6633e-06 prot_P32356 + pmet_r_0194 => 2 D-glucose  (cytoplasm)
   Genes: NTH1

16. trehalose-phosphatase (No2)
   1.7637e-06 prot_P31688 + 1.7637e-06 prot_Q00764 + 1.7637e-06 prot_P38426 + pmet_r_1051 => phosphate + trehalose  (cytoplasm)
   Genes: TPS1 and TPS2 and TPS3

17. alpha,alpha-trehalose-phosphate synthase (UDP-forming) (No2)
   pmet_r_0195 + 1.7637e-06 prot_P31688 + 1.7637e-06 prot_Q00764 + 1.7637e-06 prot_P38426 => alpha,alpha-trehalose 6-phosphate + H+ + UDP  (cytoplasm)
   Genes: TPS1 and TPS2 and TPS3

18. glucose-6-phosphate isomerase (No1)
   D-glucose 6-phosphate + 2.7778e-07 prot_P12709 => D-fructose 6-phosphate  (cytoplasm)
   Genes: PGI1

19. glucose-6-phosphate isomerase (reversible) (No1)
   D-fructose 6-phosphate + 4.2735e-07 prot_P12709 => D-glucose 6-phosphate  (cytoplasm)
   Genes: PGI1

20. phosphoglucomutase (arm)
   D-glucose 6-phosphate => pmet_r_0888  (cytoplasm)
   Genes: PGM1 or PGM2

21. phosphoglucomutase (No1)
   pmet_r_0888 + 5.185e-07 prot_P33401 => D-glucose 1-phosphate  (cytoplasm)
   Genes: PGM1

22. UTP-glucose-1-phosphate uridylyltransferase (arm)
   D-glucose 1-phosphate + H+ + UTP => pmet_r_1084  (cytoplasm)
   Genes: YHL012W or UGP1

23. UTP-glucose-1-phosphate uridylyltransferase (No1)
   pmet_r_1084 + 6.9444e-06 prot_P38709 => diphosphate + UDP-D-glucose  (cytoplasm)
   Genes: YHL012W

24. 1,3-beta-glucan synthase (arm)
   UDP-D-glucose => pmet_r_0005  (cytoplasm)
   Genes: (GSC2 and ELO2) or (FKS1 and ELO2) or (FKS3 and ELO2) or GSC2 or FKS1 or FKS3

25. 1,3-beta-glucan synthase (No1)
   pmet_r_0005 [cytoplasm] + 2.0833e-05 prot_P25358 [cytoplasm] + 2.0833e-05 prot_P40989 [cytoplasm] => (1->3)-beta-D-glucan [cell envelope] + H+ [cytoplasm] + UDP [cytoplasm]
   Genes: GSC2 and ELO2

26. 1,3-beta-glucan synthase (No2)
   pmet_r_0005 [cytoplasm] + 2.0833e-05 prot_P25358 [cytoplasm] + 2.0833e-05 prot_P38631 [cytoplasm] => (1->3)-beta-D-glucan [cell envelope] + H+ [cytoplasm] + UDP [cytoplasm]
   Genes: FKS1 and ELO2

27. 1,3-beta-glucan synthase (No3)
   pmet_r_0005 [cytoplasm] + 2.0833e-05 prot_P25358 [cytoplasm] + 2.0833e-05 prot_Q04952 [cytoplasm] => (1->3)-beta-D-glucan [cell envelope] + H+ [cytoplasm] + UDP [cytoplasm]
   Genes: FKS3 and ELO2

28. 1,3-beta-glucan synthase (No4)
   pmet_r_0005 [cytoplasm] + 2.0833e-05 prot_P40989 [cytoplasm] => (1->3)-beta-D-glucan [cell envelope] + H+ [cytoplasm] + UDP [cytoplasm]
   Genes: GSC2

29. 1,3-beta-glucan synthase (No5)
   pmet_r_0005 [cytoplasm] + 2.0833e-05 prot_P38631 [cytoplasm] => (1->3)-beta-D-glucan [cell envelope] + H+ [cytoplasm] + UDP [cytoplasm]
   Genes: FKS1

30. 1,3-beta-glucan synthase (No6)
   pmet_r_0005 [cytoplasm] + 2.0833e-05 prot_Q04952 [cytoplasm] => (1->3)-beta-D-glucan [cell envelope] + H+ [cytoplasm] + UDP [cytoplasm]
   Genes: FKS3

31. glycogen (starch) synthase (arm)
   H2O + UDP-D-glucose => pmet_r_0510  (cytoplasm)
   Genes: (GSY1 and GLG2) or (GSY1 and GLG1) or (GSY2 and GLG2) or (GSY2 and GLG1)

32. glycogen (starch) synthase (No1)
   pmet_r_0510 + 6.1387e-07 prot_P23337 + 6.1387e-07 prot_P47011 => glycogen + H+ + UDP  (cytoplasm)
   Genes: GSY1 and GLG2

33. glucan 1,4-alpha-glucosidase (No1)
   glycogen + H2O + 2.7704e-06 prot_Q06625 => D-glucose  (cytoplasm)
   Genes: GDB1

34. glycogen phosphorylase (No1)
   glycogen + phosphate + 5.5006e-06 prot_P06738 => D-glucose 1-phosphate  (cytoplasm)
   Genes: GPH1

35. phosphoglucomutase (reversible) (arm)
   D-glucose 1-phosphate => pmet_r_0888_REV  (cytoplasm)
   Genes: PGM1 or PGM2

36. phosphoglucomutase (reversible) (No1)
   5.185e-07 prot_P33401 + pmet_r_0888_REV => D-glucose 6-phosphate  (cytoplasm)
   Genes: PGM1

37. phosphoglucomutase (reversible) (No2)
   5.185e-07 prot_P37012 + pmet_r_0888_REV => D-glucose 6-phosphate  (cytoplasm)
   Genes: PGM2

38. glycogen (starch) synthase (No2)
   pmet_r_0510 + 6.1387e-07 prot_P23337 + 3.91788e-06 prot_P36143 => glycogen + H+ + UDP  (cytoplasm)
   Genes: GSY1 and GLG1

39. glycogen (starch) synthase (No3)
   pmet_r_0510 + 6.1387e-07 prot_P47011 + 6.1387e-07 prot_P27472 => glycogen + H+ + UDP  (cytoplasm)
   Genes: GSY2 and GLG2

40. glycogen (starch) synthase (No4)
   pmet_r_0510 + 3.91788e-06 prot_P36143 + 6.1387e-07 prot_P27472 => glycogen + H+ + UDP  (cytoplasm)
   Genes: GSY2 and GLG1

41. UTP-glucose-1-phosphate uridylyltransferase (reversible) (arm)
   diphosphate + UDP-D-glucose => pmet_r_1084_REV  (cytoplasm)
   Genes: YHL012W or UGP1

42. UTP-glucose-1-phosphate uridylyltransferase (reversible) (No1)
   4.3745e-05 prot_P38709 + pmet_r_1084_REV => D-glucose 1-phosphate + H+ + UTP  (cytoplasm)
   Genes: YHL012W

43. UTP-glucose-1-phosphate uridylyltransferase (reversible) (No2)
   4.3745e-05 prot_P32861 + pmet_r_1084_REV => D-glucose 1-phosphate + H+ + UTP  (cytoplasm)
   Genes: UGP1

44. UTP-glucose-1-phosphate uridylyltransferase (No2)
   pmet_r_1084 + 6.9444e-06 prot_P32861 => diphosphate + UDP-D-glucose  (cytoplasm)
   Genes: UGP1

45. phosphoglucomutase (No2)
   pmet_r_0888 + 5.185e-07 prot_P37012 => D-glucose 1-phosphate  (cytoplasm)
   Genes: PGM2

46. hexokinase (D-glucose:ATP) (No2)
   pmet_r_0534 + 1.8618e-07 prot_Q04409 => ADP + D-glucose 6-phosphate + H+  (cytoplasm)
   Genes: EMI2

47. hexokinase (D-glucose:ATP) (No3)
   0.00016633 prot_P04806 + pmet_r_0534 => ADP + D-glucose 6-phosphate + H+  (cytoplasm)
   Genes: HXK1

48. hexokinase (D-glucose:ATP) (No4)
   0.00016633 prot_P04807 + pmet_r_0534 => ADP + D-glucose 6-phosphate + H+  (cytoplasm)
   Genes: HXK2

49. hexokinase (D-glucose:ATP) (No5)
   0.00016633 prot_Q06204 + pmet_r_0534 => ADP + D-glucose 6-phosphate + H+  (cytoplasm)
   Genes: NGK1

50. alpha-glucosidase (No2)
   pmet_r_0198 + 2.0276e-06 prot_P53051 => 2 D-glucose  (cytoplasm)
   Genes: IMA1

51. alpha-glucosidase (No3)
   pmet_r_0198 + 1.2626e-05 prot_P53341 => 2 D-glucose  (cytoplasm)
   Genes: MAL12

52. alpha-glucosidase (No4)
   pmet_r_0198 + 2.0276e-06 prot_P0CW40 => 2 D-glucose  (cytoplasm)
   Genes: IMA3

53. alpha-glucosidase (No5)
   pmet_r_0198 + 2.0276e-06 prot_P40884 => 2 D-glucose  (cytoplasm)
   Genes: IMA5

54. alpha-glucosidase (No6)
   pmet_r_0198 + 2.0276e-06 prot_P0CW41 => 2 D-glucose  (cytoplasm)
   Genes: IMA4

55. alpha-glucosidase (No7)
   pmet_r_0198 + 2.0276e-06 prot_Q08295 => 2 D-glucose  (cytoplasm)
   Genes: IMA2

56. exo-1,3-beta-glucan glucohydrase (arm)
   (1->3)-beta-D-glucan + H2O => pmet_r_0370  (extracellular)
   Genes: EXG2 or BGL2 or ACF2 or EXG1 or DSE4 or SPR1

57. exo-1,3-beta-glucan glucohydrase (No1)
   pmet_r_0370 [extracellular] + 1.4854e-05 prot_P52911 [cytoplasm] => D-glucose [extracellular]
   Genes: EXG2

58. exo-1,3-beta-glucan glucohydrase (No2)
   pmet_r_0370 [extracellular] + 1.4854e-05 prot_P15703 [cytoplasm] => D-glucose [extracellular]
   Genes: BGL2

59. exo-1,3-beta-glucan glucohydrase (No3)
   pmet_r_0370 [extracellular] + 0.00026042 prot_Q12168 [cytoplasm] => D-glucose [extracellular]
   Genes: ACF2

60. exo-1,3-beta-glucan glucohydrase (No4)
   pmet_r_0370 [extracellular] + 1.4854e-05 prot_P23776 [cytoplasm] => D-glucose [extracellular]
   Genes: EXG1

61. exo-1,3-beta-glucan glucohydrase (No5)
   pmet_r_0370 [extracellular] + 0.00026042 prot_P53753 [cytoplasm] => D-glucose [extracellular]
   Genes: DSE4

62. exo-1,3-beta-glucan glucohydrase (No6)
   pmet_r_0370 [extracellular] + 1.4854e-05 prot_P32603 [cytoplasm] => D-glucose [extracellular]
   Genes: SPR1

63. glucan 1,4-alpha-glucosidase, vacuole (No1)
   glycogen [vacuole] + H2O [vacuole] + 8.4688e-07 prot_P08019 [cytoplasm] => D-glucose [vacuole]
   Genes: SGA1

64. hexokinase (D-fructose:ATP) (arm)
   ATP + D-fructose => pmet_r_0533  (cytoplasm)
   Genes: HXK1 or HXK2 or NGK1

65. hexokinase (D-fructose:ATP) (No1)
   pmet_r_0533 + 4.4587e-06 prot_P04806 => ADP + D-fructose 6-phosphate + H+  (cytoplasm)
   Genes: HXK1

66. hexokinase (D-fructose:ATP) (No2)
   pmet_r_0533 + 4.4587e-06 prot_P04807 => ADP + D-fructose 6-phosphate + H+  (cytoplasm)
   Genes: HXK2

67. hexokinase (D-fructose:ATP) (No3)
   pmet_r_0533 + 4.4587e-06 prot_Q06204 => ADP + D-fructose 6-phosphate + H+  (cytoplasm)
   Genes: NGK1

68. hexokinase (D-mannose:ATP) (arm)
   ATP + D-mannose => pmet_r_0535  (cytoplasm)
   Genes: HXK1 or HXK2 or NGK1

69. hexokinase (D-mannose:ATP) (No1)
   4.4587e-06 prot_P04806 + pmet_r_0535 => ADP + D-mannose 6-phosphate + H+  (cytoplasm)
   Genes: HXK1

70. hexokinase (D-mannose:ATP) (No2)
   4.4587e-06 prot_P04807 + pmet_r_0535 => ADP + D-mannose 6-phosphate + H+  (cytoplasm)
   Genes: HXK2

71. hexokinase (D-mannose:ATP) (No3)
   4.4587e-06 prot_Q06204 + pmet_r_0535 => ADP + D-mannose 6-phosphate + H+  (cytoplasm)
   Genes: NGK1

72. sucrose hydrolyzing enxyme (No1)
   H2O [extracellular] + sucrose [extracellular] + 8.0985e-08 prot_P00724 [cytoplasm] => D-fructose [extracellular] + D-glucose [extracellular]
   Genes: SUC2

73. phosphopentomutase (arm)
   alpha-D-ribose 1-phosphate(2-) => pmet_r_0907  (cytoplasm)
   Genes: PGM1 or PGM2 or PRM15

74. phosphopentomutase (No1)
   5.185e-07 prot_P33401 + pmet_r_0907 => ribose-5-phosphate  (cytoplasm)
   Genes: PGM1

75. phosphopentomutase (reversible) (arm)
   ribose-5-phosphate => pmet_r_0907_REV  (cytoplasm)
   Genes: PGM1 or PGM2 or PRM15

76. phosphopentomutase (reversible) (No1)
   5.185e-07 prot_P33401 + pmet_r_0907_REV => alpha-D-ribose 1-phosphate(2-)  (cytoplasm)
   Genes: PGM1

77. phosphopentomutase (reversible) (No2)
   5.185e-07 prot_P37012 + pmet_r_0907_REV => alpha-D-ribose 1-phosphate(2-)  (cytoplasm)
   Genes: PGM2

78. phosphopentomutase (reversible) (No3)
   1.6057e-06 prot_Q03262 + pmet_r_0907_REV => alpha-D-ribose 1-phosphate(2-)  (cytoplasm)
   Genes: PRM15

79. phosphopentomutase (No2)
   5.185e-07 prot_P37012 + pmet_r_0907 => ribose-5-phosphate  (cytoplasm)
   Genes: PGM2

80. phosphopentomutase (No3)
   pmet_r_0907 + 1.6057e-06 prot_Q03262 => ribose-5-phosphate  (cytoplasm)
   Genes: PRM15

Subsystem: Starch and sucrose metabolism